Heparan sulfate biosynthesis in Symbiodinium natans

Class: Glycan metabolism. Proteins placed by automatic annotation (unreviewed entries).

Member: protein xylosyltransferase (EC 2.4.2.26). Genes: oxt (SNAT2548_LOCUS1645, A0A812HK31), sqv-6 (SNAT2548_LOCUS13473, A0A812M8E6), oxt (SNAT2548_LOCUS25475, A0A812RZD0), Xylt2 (SNAT2548_LOCUS26975, A0A812SHU4)
  L-seryl-[protein] + UDP-alpha-D-xylose = 3-O-(beta-D-xylosyl)-L-seryl-[protein] + UDP + H(+) [RHEA:50192]
